Organism: Treponema porcinum. Proteins placed by automatic annotation (unreviewed entries).

Sub-pathway: 4-methyl-5-(2-phosphoethyl)-thiazole from 5-(2-hydroxyethyl)-4-methylthiazole
Step 1 of 1: hydroxyethylthiazole kinase (EC 2.7.1.50). Genes: thiM (SAMN02745149_00360, A0A1T4JIS5)
  5-(2-hydroxyethyl)-4-methylthiazole + ATP = 4-methyl-5-(2-phosphooxyethyl)-thiazole + ADP + H(+) [RHEA:24212]

Sub-pathway: thiamine phosphate from 4-amino-2-methyl-5-diphosphomethylpyrimidine and 4-methyl-5-(2-phosphoethyl)-thiazole
Step 1 of 1: thiamine phosphate synthase (EC 2.5.1.3). Genes: thiE (SAMN02745149_00361, A0A1T4JIX2)
  2-(2-carboxy-4-methylthiazol-5-yl)ethyl phosphate + 4-amino-2-methyl-5-(diphosphooxymethyl)pyrimidine + 2 H(+) = thiamine phosphate + CO2 + diphosphate [RHEA:47848]
  2-[(2R,5Z)-2-carboxy-4-methylthiazol-5(2H)-ylidene]ethyl phosphate + 4-amino-2-methyl-5-(diphosphooxymethyl)pyrimidine + 2 H(+) = thiamine phosphate + CO2 + diphosphate [RHEA:47844]
  4-methyl-5-(2-phosphooxyethyl)-thiazole + 4-amino-2-methyl-5-(diphosphooxymethyl)pyrimidine + H(+) = thiamine phosphate + diphosphate [RHEA:22328]

Not placed at a step:
Member: tRNA uracil 4-sulfurtransferase (EC 2.8.1.4). Genes: thiI (SAMN02745149_01047, A0A1T4K976)
  [ThiI sulfur-carrier protein]-S-sulfanyl-L-cysteine + a uridine in tRNA + 2 reduced [2Fe-2S]-[ferredoxin] + ATP + H(+) = [ThiI sulfur-carrier protein]-L-cysteine + a 4-thiouridine in tRNA + 2 oxidized [2Fe-2S]-[ferredoxin] + AMP + diphosphate [RHEA:24176]
  [ThiS sulfur-carrier protein]-C-terminal Gly-Gly-AMP + S-sulfanyl-L-cysteinyl-[cysteine desulfurase] + AH2 = [ThiS sulfur-carrier protein]-C-terminal-Gly-aminoethanethioate + L-cysteinyl-[cysteine desulfurase] + A + AMP + 2 H(+) [RHEA:43340]
Member: phosphomethylpyrimidine synthase (EC 4.1.99.17). Genes: thiC (SAMN02745149_00364, A0A1T4JIT6)
  5-amino-1-(5-phospho-beta-D-ribosyl)imidazole + S-adenosyl-L-methionine = 4-amino-2-methyl-5-(phosphooxymethyl)pyrimidine + CO + 5'-deoxyadenosine + formate + L-methionine + 3 H(+) [RHEA:24840]

Pathway: thiamine diphosphate biosynthesis (cofactor biosynthesis) in Treponema porcinum.
